# Starch and sucrose metabolism - Bombus terrestris (buff-tailed bumblebee)
KEGG pathway bter00500
Organism: Bombus terrestris (buff-tailed bumblebee) (Eukaryotes > Animals > Insects > Hymenoptera)
Genes are placed on KEGG's reference pathway by orthology. The organism may not use every step.
Class: Metabolism > Carbohydrate metabolism

Glycogen biosynthesis, glucose-1P => glycogen/starch (module M00854, complete in this genome)
1) D-Glucose 1-phosphate => UDP-glucose. UTP + D-Glucose 1-phosphate <=> Diphosphate + UDP-glucose (R00289, EC 2.7.7.9). Catalysed by UTP--glucose-1-phosphate uridylyltransferase: UGP (100642664).
2) UDP-glucose => Amylose. UDP-glucose + Amylose <=> UDP + Amylose (R00292, EC 2.4.1.11). Catalysed by glycogen synthase: GlyS (100647195); glycogenin: Gyg (100651605).
3) From the substrate of step 1: D-Glucose 1-phosphate => ADP-glucose. Reaction R00948. No gene is listed for this step.
4) ADP-glucose => Amylose. Reaction R02421. No gene is listed for this step.
5) Amylose <=> Starch (R02110, EC 2.4.1.18). Catalysed by 1,4-alpha-glucan branching enzyme: AGBE (100650166).

Glycogen degradation, glycogen => glucose-6P (module M00855, complete in this genome)
1) Starch => D-Glucose 1-phosphate. Starch + Orthophosphate <=> Amylose + D-Glucose 1-phosphate (R02111, EC 2.4.1.1). Catalysed by glycogen phosphorylase: Glyp (100642931); glycogen debranching enzyme: 100651379.
2) D-Glucose 1-phosphate <=> D-Glucose 6-phosphate (R08639, EC 5.4.2.2). Catalysed by phosphoglucomutase: Pgm1 (100650132).

Further reactions
D-Glucose => D-Glucose 6-phosphate. ATP + D-Glucose <=> ADP + D-Glucose 6-phosphate (R00299, EC 2.7.1.1). Catalysed by hexokinase: 100646701, Hex-A (100644228).
alpha,alpha-Trehalose => D-Glucose. alpha,alpha-Trehalose + H2O <=> 2 D-Glucose (R00010, EC 3.2.1.28). Catalysed by alpha,alpha-trehalase: 100647648, 100646078.
D-Glucose 6-phosphate <=> D-Fructose 6-phosphate (R00771, EC 5.3.1.9). Catalysed by glucose-6-phosphate isomerase: Pgi (100643448).
UDP-glucose + D-Glucose 6-phosphate => alpha,alpha'-Trehalose 6-phosphate. UDP-glucose + alpha-D-Glucose 6-phosphate <=> UDP + alpha,alpha'-Trehalose 6-phosphate (R02737, EC 2.4.1.15). Catalysed by trehalose 6-phosphate synthase/phosphatase: Tps1 (100647847).
alpha,alpha'-Trehalose 6-phosphate => alpha,alpha-Trehalose. alpha,alpha'-Trehalose 6-phosphate + H2O <=> alpha,alpha-Trehalose + Orthophosphate (R02778, EC 3.1.3.12). Catalysed by trehalose 6-phosphate synthase/phosphatase: Tps1.
Cellulose => Cellodextrin. Cellulose + H2O <=> Cellulose + Cellodextrin (R11307, EC 3.2.1.4). Catalysed by endoglucanase: 100648079.
Cellodextrin <=> Cellobiose (R11308, EC 3.2.1.4). Catalysed by endoglucanase: 100648079.
Starch <=> Dextrin + Maltose (R02112, EC 3.2.1.1). Catalysed by alpha-amylase: 100649744.
Maltose => D-Glucose. Maltose + H2O <=> 2 D-Glucose (R00028, EC 3.2.1.20). Catalysed by alpha-glucosidase: 100649281, 100646687, Hbg3 (100643608); lysosomal alpha-glucosidase: 100650486.
Maltodextrin => Maltose. Maltodextrin + H2O <=> Maltose (R11262, EC 3.2.1.1). Catalysed by alpha-amylase: 100649744.
Sucrose => D-Glucose + D-Fructose. Sucrose + H2O <=> D-Fructose + D-Glucose (R00801, EC 3.2.1.20). Catalysed by alpha-glucosidase: 100649281, 100646687, Hbg3; lysosomal alpha-glucosidase: 100650486.
D-Fructose => D-Fructose 6-phosphate. ATP + D-Fructose <=> ADP + D-Fructose 6-phosphate (R00760, EC 2.7.1.1). Catalysed by hexokinase: 100646701, Hex-A.

Other genes on the map
Pgm2a (100648849): phosphoglucomutase-2 [K15779; EC 5.4.2.2, 5.4.2.7]

Modules complete in this genome
Glycogen degradation, glycogen => glucose-6P (M00855)
Glycogen biosynthesis, glucose-1P => glycogen/starch (M00854)
